Target: TEX22
Organism: Homo sapiens
Evidence: text mining, prediction, high-throughput screens or automatic expansion of pathway diagrams; not curated as such by hand
Identifier: C9J3V5
Protein name: Testis-expressed protein 22

Text-mined or predicted regulation:
1. Transcription factors without a cited paper, each regulates transcription of TEX22: CTCF, EGR1, HNF4A, TFAP2C [PAZAR, DoRothEA confidence D]; ETS1 [JASPAR, PAZAR, DoRothEA confidence C]

Intercellular roles and location: intracellular